Fatty acid biosynthesis - Shewanella khirikhana
KEGG pathway skh00061
Organism: Shewanella khirikhana (Prokaryotes > Bacteria > other Gammaproteobacteria > Shewanella)
Genes are placed on KEGG's reference pathway by orthology. The organism may not use every step.
Class: Metabolism > Lipid metabolism

Fatty acid biosynthesis, elongation (module M00083, complete in this genome)
1. Acetyl-[acyl-carrier protein] + Malonyl-[acyl-carrier protein] => Acetoacetyl-[acp]. Acetyl-[acyl-carrier protein] + Malonyl-[acyl-carrier protein] <=> Acetoacetyl-[acp] + CO2 + Acyl-carrier protein (R04355, EC 2.3.1.179, 2.3.1.41). Catalysed by 3-oxoacyl-[acyl-carrier-protein] synthase I: fabB (STH12_01890), fabF_2 (STH12_03326); 3-oxoacyl-[acyl-carrier-protein] synthase II: fabF_1 (STH12_01667), fabF_3 (STH12_03329).
2. Acetoacetyl-[acp] <=> (3R)-3-Hydroxybutanoyl-[acyl-carrier protein]. (3R)-3-Hydroxybutanoyl-[acyl-carrier protein] + NADP+ <=> Acetoacetyl-[acp] + NADPH + H+ (R04533, EC 1.1.1.100). Catalysed by 3-oxoacyl-[acyl-carrier protein] reductase: fabG_1 (STH12_00953), fabG_2 (STH12_01669), fabG_3 (STH12_02102), fabG_4 (STH12_03328).
3. (3R)-3-Hydroxybutanoyl-[acyl-carrier protein] <=> But-2-enoyl-[acyl-carrier protein]. (3R)-3-Hydroxybutanoyl-[acyl-carrier protein] <=> But-2-enoyl-[acyl-carrier protein] + H2O (R04428, EC 4.2.1.59). Catalysed by 3-hydroxyacyl-[acyl-carrier protein] dehydratase / trans-2-decenoyl-[acyl-carrier protein] isomerase: fabA (STH12_01263); 3-hydroxyacyl-[acyl-carrier-protein] dehydratase: fabZ (STH12_00705).
4. But-2-enoyl-[acyl-carrier protein] <=> Butyryl-[acp]. Butyryl-[acp] + NAD+ <=> But-2-enoyl-[acyl-carrier protein] + NADH + H+ (R04429, EC 1.3.1.9). Catalysed by enoyl-[acyl-carrier protein] reductase / trans-2-enoyl-CoA reductase (NAD+): STH12_00797.
5. Butyryl-[acp] + Malonyl-[acyl-carrier protein] => 3-Oxohexanoyl-[acp]. Butyryl-[acp] + Malonyl-[acyl-carrier protein] <=> 3-Oxohexanoyl-[acp] + CO2 + Acyl-carrier protein (R04952, EC 2.3.1.179, 2.3.1.41). Catalysed by 3-oxoacyl-[acyl-carrier-protein] synthase I: fabB, fabF_2; 3-oxoacyl-[acyl-carrier-protein] synthase II: fabF_1, fabF_3.
6. 3-Oxohexanoyl-[acp] <=> (3R)-3-Hydroxyhexanoyl-[acyl-carrier protein]. (3R)-3-Hydroxyhexanoyl-[acyl-carrier protein] + NADP+ <=> 3-Oxohexanoyl-[acp] + NADPH + H+ (R04953, EC 1.1.1.100). Catalysed by 3-oxoacyl-[acyl-carrier protein] reductase: fabG_1, fabG_2, fabG_3, fabG_4.
7. (3R)-3-Hydroxyhexanoyl-[acyl-carrier protein] <=> trans-Hex-2-enoyl-[acp]. (3R)-3-Hydroxyhexanoyl-[acyl-carrier protein] <=> trans-Hex-2-enoyl-[acp] + H2O (R04954, EC 4.2.1.59). Catalysed by 3-hydroxyacyl-[acyl-carrier protein] dehydratase / trans-2-decenoyl-[acyl-carrier protein] isomerase: fabA; 3-hydroxyacyl-[acyl-carrier-protein] dehydratase: fabZ.
8. trans-Hex-2-enoyl-[acp] <=> Hexanoyl-[acp]. Hexanoyl-[acp] + NAD+ <=> trans-Hex-2-enoyl-[acp] + NADH + H+ (R04955, EC 1.3.1.9). Catalysed by enoyl-[acyl-carrier protein] reductase / trans-2-enoyl-CoA reductase (NAD+): STH12_00797.
9. Hexanoyl-[acp] + Malonyl-[acyl-carrier protein] => 3-Oxooctanoyl-[acp]. Hexanoyl-[acp] + Malonyl-[acyl-carrier protein] <=> 3-Oxooctanoyl-[acp] + CO2 + Acyl-carrier protein (R04957, EC 2.3.1.179, 2.3.1.41). Catalysed by 3-oxoacyl-[acyl-carrier-protein] synthase I: fabB, fabF_2; 3-oxoacyl-[acyl-carrier-protein] synthase II: fabF_1, fabF_3.
10. 3-Oxooctanoyl-[acp] <=> (3R)-3-Hydroxyoctanoyl-[acyl-carrier protein]. (3R)-3-Hydroxyoctanoyl-[acyl-carrier protein] + NADP+ <=> 3-Oxooctanoyl-[acp] + NADPH + H+ (R04536, EC 1.1.1.100). Catalysed by 3-oxoacyl-[acyl-carrier protein] reductase: fabG_1, fabG_2, fabG_3, fabG_4.
11. (3R)-3-Hydroxyoctanoyl-[acyl-carrier protein] <=> trans-Oct-2-enoyl-[acp]. (3R)-3-Hydroxyoctanoyl-[acyl-carrier protein] <=> trans-Oct-2-enoyl-[acp] + H2O (R04537, EC 4.2.1.59). Catalysed by 3-hydroxyacyl-[acyl-carrier protein] dehydratase / trans-2-decenoyl-[acyl-carrier protein] isomerase: fabA; 3-hydroxyacyl-[acyl-carrier-protein] dehydratase: fabZ.
12. trans-Oct-2-enoyl-[acp] <=> Octanoyl-[acp]. Octanoyl-[acp] + NAD+ <=> trans-Oct-2-enoyl-[acp] + NADH + H+ (R04958, EC 1.3.1.9). Catalysed by enoyl-[acyl-carrier protein] reductase / trans-2-enoyl-CoA reductase (NAD+): STH12_00797.
13. Octanoyl-[acp] + Malonyl-[acyl-carrier protein] => 3-Oxodecanoyl-[acp]. Octanoyl-[acp] + Malonyl-[acyl-carrier protein] <=> 3-Oxodecanoyl-[acp] + CO2 + Acyl-carrier protein (R04960, EC 2.3.1.179, 2.3.1.41). Catalysed by 3-oxoacyl-[acyl-carrier-protein] synthase I: fabB, fabF_2; 3-oxoacyl-[acyl-carrier-protein] synthase II: fabF_1, fabF_3.
14. 3-Oxodecanoyl-[acp] <=> (3R)-3-Hydroxydecanoyl-[acyl-carrier protein]. (3R)-3-Hydroxydecanoyl-[acyl-carrier protein] + NADP+ <=> 3-Oxodecanoyl-[acp] + NADPH (R04534, EC 1.1.1.100). Catalysed by 3-oxoacyl-[acyl-carrier protein] reductase: fabG_1, fabG_2, fabG_3, fabG_4.
15. (3R)-3-Hydroxydecanoyl-[acyl-carrier protein] <=> trans-Dec-2-enoyl-[acp]. (3R)-3-Hydroxydecanoyl-[acyl-carrier protein] <=> trans-Dec-2-enoyl-[acp] + H2O (R04535, EC 4.2.1.59). Catalysed by 3-hydroxyacyl-[acyl-carrier protein] dehydratase / trans-2-decenoyl-[acyl-carrier protein] isomerase: fabA; 3-hydroxyacyl-[acyl-carrier-protein] dehydratase: fabZ.
16. trans-Dec-2-enoyl-[acp] <=> Decanoyl-[acp]. Decanoyl-[acp] + NAD+ <=> trans-Dec-2-enoyl-[acp] + NADH + H+ (R04961, EC 1.3.1.9). Catalysed by enoyl-[acyl-carrier protein] reductase / trans-2-enoyl-CoA reductase (NAD+): STH12_00797.
17. Decanoyl-[acp] + Malonyl-[acyl-carrier protein] => 3-Oxododecanoyl-[acp]. Decanoyl-[acp] + Malonyl-[acyl-carrier protein] <=> 3-Oxododecanoyl-[acp] + CO2 + Acyl-carrier protein (R04963, EC 2.3.1.179, 2.3.1.41). Catalysed by 3-oxoacyl-[acyl-carrier-protein] synthase I: fabB, fabF_2; 3-oxoacyl-[acyl-carrier-protein] synthase II: fabF_1, fabF_3.
18. 3-Oxododecanoyl-[acp] <=> (3R)-3-Hydroxydodecanoyl-[acyl-carrier protein]. (3R)-3-Hydroxydodecanoyl-[acyl-carrier protein] + NADP+ <=> 3-Oxododecanoyl-[acp] + NADPH + H+ (R04964, EC 1.1.1.100). Catalysed by 3-oxoacyl-[acyl-carrier protein] reductase: fabG_1, fabG_2, fabG_3, fabG_4.
19. (3R)-3-Hydroxydodecanoyl-[acyl-carrier protein] <=> trans-Dodec-2-enoyl-[acp]. (3R)-3-Hydroxydodecanoyl-[acyl-carrier protein] <=> trans-Dodec-2-enoyl-[acp] + H2O (R04965, EC 4.2.1.59). Catalysed by 3-hydroxyacyl-[acyl-carrier protein] dehydratase / trans-2-decenoyl-[acyl-carrier protein] isomerase: fabA; 3-hydroxyacyl-[acyl-carrier-protein] dehydratase: fabZ.
20. trans-Dodec-2-enoyl-[acp] <=> Dodecanoyl-[acyl-carrier protein]. Dodecanoyl-[acyl-carrier protein] + NAD+ <=> trans-Dodec-2-enoyl-[acp] + NADH + H+ (R04724, EC 1.3.1.9). Catalysed by enoyl-[acyl-carrier protein] reductase / trans-2-enoyl-CoA reductase (NAD+): STH12_00797.
21. Dodecanoyl-[acyl-carrier protein] + Malonyl-[acyl-carrier protein] => 3-Oxotetradecanoyl-[acp]. Dodecanoyl-[acyl-carrier protein] + Malonyl-[acyl-carrier protein] <=> 3-Oxotetradecanoyl-[acp] + CO2 + Acyl-carrier protein (R04726, EC 2.3.1.179, 2.3.1.41). Catalysed by 3-oxoacyl-[acyl-carrier-protein] synthase I: fabB, fabF_2; 3-oxoacyl-[acyl-carrier-protein] synthase II: fabF_1, fabF_3.
22. 3-Oxotetradecanoyl-[acp] <=> (3R)-3-Hydroxytetradecanoyl-[acyl-carrier protein]. (3R)-3-Hydroxytetradecanoyl-[acyl-carrier protein] + NADP+ <=> 3-Oxotetradecanoyl-[acp] + NADPH + H+ (R04566, EC 1.1.1.100). Catalysed by 3-oxoacyl-[acyl-carrier protein] reductase: fabG_1, fabG_2, fabG_3, fabG_4.
23. (3R)-3-Hydroxytetradecanoyl-[acyl-carrier protein] <=> trans-Tetradec-2-enoyl-[acp]. (3R)-3-Hydroxytetradecanoyl-[acyl-carrier protein] <=> trans-Tetradec-2-enoyl-[acp] + H2O (R04568, EC 4.2.1.59). Catalysed by 3-hydroxyacyl-[acyl-carrier protein] dehydratase / trans-2-decenoyl-[acyl-carrier protein] isomerase: fabA; 3-hydroxyacyl-[acyl-carrier-protein] dehydratase: fabZ.
24. trans-Tetradec-2-enoyl-[acp] <=> Tetradecanoyl-[acp]. Tetradecanoyl-[acp] + NAD+ <=> trans-Tetradec-2-enoyl-[acp] + NADH + H+ (R04966, EC 1.3.1.9). Catalysed by enoyl-[acyl-carrier protein] reductase / trans-2-enoyl-CoA reductase (NAD+): STH12_00797.
25. Tetradecanoyl-[acp] + Malonyl-[acyl-carrier protein] => 3-Oxohexadecanoyl-[acp]. Tetradecanoyl-[acp] + Malonyl-[acyl-carrier protein] <=> 3-Oxohexadecanoyl-[acp] + CO2 + Acyl-carrier protein (R04968, EC 2.3.1.179, 2.3.1.41). Catalysed by 3-oxoacyl-[acyl-carrier-protein] synthase I: fabB, fabF_2; 3-oxoacyl-[acyl-carrier-protein] synthase II: fabF_1, fabF_3.
26. 3-Oxohexadecanoyl-[acp] <=> (3R)-3-Hydroxypalmitoyl-[acyl-carrier protein]. (3R)-3-Hydroxypalmitoyl-[acyl-carrier protein] + NADP+ <=> 3-Oxohexadecanoyl-[acp] + NADPH + H+ (R04543, EC 1.1.1.100). Catalysed by 3-oxoacyl-[acyl-carrier protein] reductase: fabG_1, fabG_2, fabG_3, fabG_4.
27. (3R)-3-Hydroxypalmitoyl-[acyl-carrier protein] <=> trans-Hexadec-2-enoyl-[acp]. (3R)-3-Hydroxypalmitoyl-[acyl-carrier protein] <=> trans-Hexadec-2-enoyl-[acp] + H2O (R04544, EC 4.2.1.59). Catalysed by 3-hydroxyacyl-[acyl-carrier protein] dehydratase / trans-2-decenoyl-[acyl-carrier protein] isomerase: fabA; 3-hydroxyacyl-[acyl-carrier-protein] dehydratase: fabZ.
28. trans-Hexadec-2-enoyl-[acp] <=> Hexadecanoyl-[acp]. Hexadecanoyl-[acp] + NAD+ <=> trans-Hexadec-2-enoyl-[acp] + NADH + H+ (R04969, EC 1.3.1.9). Catalysed by enoyl-[acyl-carrier protein] reductase / trans-2-enoyl-CoA reductase (NAD+): STH12_00797.

Fatty acid biosynthesis, initiation (module M00082, partly present)
1. Acetyl-CoA <=> Malonyl-CoA. ATP + Acetyl-CoA + HCO3- <=> ADP + Orthophosphate + Malonyl-CoA (R00742, EC 6.4.1.2). Catalysed by acetyl-CoA carboxylase, biotin carboxylase subunit: accC (STH12_03112); acetyl-CoA carboxylase biotin carboxyl carrier protein: accB (STH12_03111).
2. Malonyl-CoA => Malonyl-[acyl-carrier protein]. Malonyl-CoA + Acyl-carrier protein <=> CoA + Malonyl-[acyl-carrier protein] (R01626, EC 2.3.1.39). Catalysed by [acyl-carrier-protein] S-malonyltransferase: fabD (STH12_01670).
3. From the substrate of step 1: Acetyl-CoA => Acetyl-[acyl-carrier protein]. Reaction R01624. No gene is listed for this step.
4. Acetyl-[acyl-carrier protein] + Malonyl-[acyl-carrier protein] => Acetoacetyl-[acp]. Reaction R04355 (fabB, fabF_2, fabF_1, fabF_3), as in step 1 of module M00083.
* Alternative to steps 3-4: Acetyl-CoA + Malonyl-[acyl-carrier protein] => Acetoacetyl-[acp]. Acetyl-CoA + Malonyl-[acyl-carrier protein] <=> Acetoacetyl-[acp] + CoA + CO2 (R10707, EC 2.3.1.180). Catalysed by 3-oxoacyl-[acyl-carrier-protein] synthase III: fabH_3 (STH12_01170), fabH1 (STH12_01671).

Further reactions
* Hexadecanoic acid => Palmitoyl-CoA. ATP + Hexadecanoic acid + CoA <=> AMP + Palmitoyl-CoA + Diphosphate (R01280, EC 6.2.1.3). Catalysed by long-chain-fatty-acid---CoA ligase: fadD_1 (STH12_01623), fadD_2 (STH12_02774), STH12_03545, STH12_03969.
* Acyl-[acyl-carrier protein] + Malonyl-[acyl-carrier protein] => 3-Oxoacyl-[acyl-carrier protein]. Acyl-[acyl-carrier protein] + Malonyl-[acyl-carrier protein] <=> 3-Oxoacyl-[acyl-carrier protein] + CO2 + Acyl-carrier protein (R02768, EC 2.3.1.179, 2.3.1.41). Catalysed by 3-oxoacyl-[acyl-carrier-protein] synthase I: fabB, fabF_2; 3-oxoacyl-[acyl-carrier-protein] synthase II: fabF_1, fabF_3.
* 3-Oxoacyl-[acyl-carrier protein] <=> (3R)-3-Hydroxyacyl-[acyl-carrier protein]. (3R)-3-Hydroxyacyl-[acyl-carrier protein] + NADP+ <=> 3-Oxoacyl-[acyl-carrier protein] + NADPH + H+ (R02767, EC 1.1.1.100). Catalysed by 3-oxoacyl-[acyl-carrier protein] reductase: fabG_1, fabG_2, fabG_3, fabG_4.
* (3R)-3-Hydroxyacyl-[acyl-carrier protein] <=> trans-2,3-Dehydroacyl-[acyl-carrier protein]. (3R)-3-Hydroxyacyl-[acyl-carrier protein] <=> trans-2,3-Dehydroacyl-[acyl-carrier protein] + H2O (R10208, EC 4.2.1.59). Catalysed by 3-hydroxyacyl-[acyl-carrier protein] dehydratase / trans-2-decenoyl-[acyl-carrier protein] isomerase: fabA; 3-hydroxyacyl-[acyl-carrier-protein] dehydratase: fabZ.
* trans-2,3-Dehydroacyl-[acyl-carrier protein] <=> Acyl-[acyl-carrier protein]. Acyl-[acyl-carrier protein] + NAD+ <=> trans-2,3-Dehydroacyl-[acyl-carrier protein] + NADH + H+ (R01403, EC 1.3.1.9). Catalysed by enoyl-[acyl-carrier protein] reductase / trans-2-enoyl-CoA reductase (NAD+): STH12_00797.
* Hexadecanoyl-[acp] + Malonyl-[acyl-carrier protein] => 3-Oxostearoyl-[acp]. Hexadecanoyl-[acp] + Malonyl-[acyl-carrier protein] <=> 3-Oxostearoyl-[acp] + Acyl-carrier protein + CO2 (R07762, EC 2.3.1.179, 2.3.1.41). Catalysed by 3-oxoacyl-[acyl-carrier-protein] synthase I: fabB, fabF_2; 3-oxoacyl-[acyl-carrier-protein] synthase II: fabF_1, fabF_3.
* 3-Oxostearoyl-[acp] <=> (3R)-3-Hydroxyoctadecanoyl-[acyl-carrier protein]. 3-Oxostearoyl-[acp] + NADPH + H+ <=> (3R)-3-Hydroxyoctadecanoyl-[acyl-carrier protein] + NADP+ (R07763, EC 1.1.1.100). Catalysed by 3-oxoacyl-[acyl-carrier protein] reductase: fabG_1, fabG_2, fabG_3, fabG_4.
* (3R)-3-Hydroxyoctadecanoyl-[acyl-carrier protein] <=> (2E)-Octadecenoyl-[acp]. (3R)-3-Hydroxyoctadecanoyl-[acyl-carrier protein] <=> (2E)-Octadecenoyl-[acp] + H2O (R07764, EC 2.3.1.-, 4.2.1.-). Catalysed by 3-hydroxyacyl-[acyl-carrier-protein] dehydratase: fabZ.
* trans-Dec-2-enoyl-[acp] <=> cis-Dec-3-enoyl-[acp] (R07639, EC 5.3.3.14). Catalysed by 3-hydroxyacyl-[acyl-carrier protein] dehydratase / trans-2-decenoyl-[acyl-carrier protein] isomerase: fabA.
* Long-chain fatty acid => Long-chain acyl-CoA. ATP + Long-chain fatty acid + CoA <=> AMP + Diphosphate + Long-chain acyl-CoA (R00390, EC 6.2.1.3). Catalysed by long-chain-fatty-acid---CoA ligase: fadD_1, fadD_2, STH12_03545, STH12_03969.

Compounds on the reference map, across all species
Acetyl-CoA; Malonyl-CoA; Palmitoyl-CoA; Acyl-[acyl-carrier protein]; Acyl-carrier protein; Hexadecanoic acid; Malonate; Long-chain fatty acid; 3-Oxoacyl-[acyl-carrier protein]; trans-2,3-Dehydroacyl-[acyl-carrier protein]; (9Z)-Octadecenoic acid; Oleoyl-[acyl-carrier protein]; Malonyl-[acyl-carrier protein]; (3R)-3-Hydroxyacyl-[acyl-carrier protein]; Octadecanoic acid; Decanoic acid; Dodecanoic acid; Long-chain acyl-CoA; Acetyl-[acyl-carrier protein]; Octadecanoyl-[acyl-carrier protein]; cis-Dec-3-enoyl-[acp]; But-2-enoyl-[acyl-carrier protein]; (3R)-3-Hydroxybutanoyl-[acyl-carrier protein]; (3R)-3-Hydroxydecanoyl-[acyl-carrier protein]; (3R)-3-Hydroxyoctanoyl-[acyl-carrier protein]; (3R)-3-Hydroxypalmitoyl-[acyl-carrier protein]; (3R)-3-Hydroxytetradecanoyl-[acyl-carrier protein]; Dodecanoyl-[acyl-carrier protein]; Acetoacetyl-[acp]; Butyryl-[acp]; 3-Oxohexanoyl-[acp]; (3R)-3-Hydroxyhexanoyl-[acyl-carrier protein]; trans-Hex-2-enoyl-[acp]; Hexanoyl-[acp]; 3-Oxooctanoyl-[acp]; trans-Oct-2-enoyl-[acp]; Octanoyl-[acp]; 3-Oxodecanoyl-[acp]; trans-Dec-2-enoyl-[acp]; Decanoyl-[acp]; 3-Oxododecanoyl-[acp]; (3R)-3-Hydroxydodecanoyl-[acyl-carrier protein]; trans-Dodec-2-enoyl-[acp]; 3-Oxotetradecanoyl-[acp]; trans-Tetradec-2-enoyl-[acp]; Tetradecanoyl-[acp]; 3-Oxohexadecanoyl-[acp]; trans-Hexadec-2-enoyl-[acp]; Hexadecanoyl-[acp]; Octanoic acid; Tetradecanoic acid; (9Z)-Hexadecenoic acid; 3-Oxostearoyl-[acp]; (3R)-3-Hydroxyoctadecanoyl-[acyl-carrier protein]; (2E)-Octadecenoyl-[acp]; Hexadecenoyl-[acyl-carrier protein]; Long-chain acyl-[acyl-carrier protein]; n-7 Unsaturated acyl-[acyl-carrier protein]

Modules complete in this genome
* beta-Oxidation, acyl-CoA synthesis (M00086)
* Fatty acid biosynthesis, elongation (M00083)

Related pathways
* Citrate cycle (TCA cycle); Fatty acid degradation; Mycolic acid biosynthesis; beta-Alanine metabolism; Glycerolipid metabolism; Glycerophospholipid metabolism; Pyruvate metabolism; Lipoic acid metabolism
